Organism: Glycomyces paridis. Proteins placed by automatic annotation (unreviewed entries).

Other members. Genes: E9998_15060 (A0A4S8PBN7)

Pathway: protein glycosylation (protein modification) in Glycomyces paridis.
